A KEGG organism pathway
Organism: Bartonella taylorii (Prokaryotes > Bacteria > Alphaproteobacteria > Bartonella)
Projected from a reference pathway through KEGG orthologs, so not all of it need apply to this organism.

## Reactions
  L-Glutamate => L-Glutamyl 5-phosphate. ATP + L-Glutamate <=> ADP + L-Glutamyl 5-phosphate (R00239, EC 2.7.2.11). Catalysed by glutamate 5-kinase: proB (LAJ60_06975).
  L-Glutamyl 5-phosphate => L-Glutamate 5-semialdehyde. L-Glutamate 5-semialdehyde + Orthophosphate + NADP+ <=> L-Glutamyl 5-phosphate + NADPH + H+ (R03313, EC 1.2.1.41). Catalysed by glutamate-5-semialdehyde dehydrogenase: LAJ60_06980.

The pathway described above: Carbapenem biosynthesis - Bartonella taylorii
KEGG pathway btay00332
Class: Metabolism > Biosynthesis of other secondary metabolites

Carbapenems are broad-spectrum beta-lactam antibiotics, which are often considered as the antibiotics of last resort. A naturally occurring carbapenem, thienamycin, was first discovered in Streptomyces cattleya. This diagram shows how a simple carbapenem, carbapenem-3-carboxylate, is synthesized from malonyl-CoA and pyrroline-5-carboxylate. For structurally complex carbapenems, such as thienamycin, olivanic acid, epi-thienamycin and carbapenems of the OA-6129 group, uncertainty remains about the mechanism and timing for the inversion of the C-5 carbapenam bridgehead, the desaturation of the C-2/C-3 bond and the attachment of the C-2 and C-6 side chains.
